Glycosylphosphatidylinositol (GPI)-anchor biosynthesis - Branchiostoma floridae (Florida lancelet)
KEGG pathway bfo00563
Organism: Branchiostoma floridae (Florida lancelet) (Eukaryotes > Animals > other Chordates > Cephalochordates)
The steps and any description are KEGG's general ones. This genome's genes are matched to them by orthology.
Class: Metabolism > Glycan biosynthesis and metabolism

GPI-anchor remodeling (module M00983, complete in this genome):
(1) C22970 => C22971. C22970 + H2O <=> C22971 + Hexadecanoic acid (R13398, EC 3.-.-.-). Catalysed by GPI inositol-deacylase: 118419010.
(2) C22971 => C22963. C22971 + H2O <=> C22963 + Ethanolamine phosphate (R13399, EC 3.1.-.-). Catalysed by ethanolamine phosphate phosphodiesterase: 118418497, 118428682.
(3) C22963 => C22964. C22963 + H2O <=> C22964 + Unsaturated fatty acid (R13394, EC 3.1.1.-). Catalysed by post-GPI attachment to proteins factor 3: 118425052, 118425053, 118425054.
(4) C22964 => C22965. C22964 + Stearoyl-CoA <=> C22965 + CoA (R13396, EC 2.3.1.-). Catalysed by post-GPI attachment to proteins factor 2: 118420361.

GPI-anchor biosynthesis, core oligosaccharide (module M00065, partly present):
(1) 1-Phosphatidyl-D-myo-inositol => (GlcNAc)1 (Ino-P)1. UDP-N-acetyl-D-glucosamine + 1-Phosphatidyl-D-myo-inositol <=> UDP + G00143 (R05916, EC 2.4.1.198). Catalysed by phosphatidylinositol N-acetylglucosaminyltransferase subunit A: 118407333; phosphatidylinositol N-acetylglucosaminyltransferase subunit H: 118419826; phosphatidylinositol N-acetylglucosaminyltransferase subunit C: 118421376; phosphatidylinositol N-acetylglucosaminyltransferase subunit Q: 118429549; dolichol phosphate-mannose biosynthesis regulatory protein: 118419375; phosphatidylinositol N-acetylglucosaminyltransferase subunit Y: 118417692.
(2) (GlcNAc)1 (Ino-P)1 => (GlcN)1 (Ino-P)1. G00143 + H2O <=> G00144 + Acetate (R05917, EC 3.5.1.89). Catalysed by N-acetylglucosaminylphosphatidylinositol deacetylase: 118425647.
(3) (GlcN)1 (Ino-P)1 => (GlcN)1 (Ino(acyl)-P)1. G00144 + Palmitoyl-CoA <=> G00145 + CoA (R05918, EC 2.3.-.-). Catalysed by glucosaminylphosphatidylinositol acyltransferase: 118431474.
(4) (GlcN)1 (Ino(acyl)-P)1 => (GlcN)1 (Ino(acyl)-P)1 (Man)1. Dolichyl phosphate D-mannose + G00145 <=> Dolichyl phosphate + G00146 (R05919, EC 2.4.1.-). Catalysed by GPI mannosyltransferase 1 subunit M: 118423153; GPI mannosyltransferase 1 subunit X: 118428616.
(5) (GlcN)1 (Ino(acyl)-P)1 (Man)1 <=> (GlcN)1 (Ino(acyl)-P)1 (Man)2. G00146 + Dolichyl phosphate D-mannose <=> G13128 + Dolichyl phosphate (R12350, EC 2.4.1.-). Catalysed by GPI mannosyltransferase 2: 118423091.
(6) (GlcN)1 (Ino(acyl)-P)1 (Man)2 <=> (GlcN)1 (Ino(acyl)-P)1 (Man)2 (EtN)1 (P)1. G13128 + Phosphatidylethanolamine <=> G00148 + 1,2-Diacyl-sn-glycerol (R12351, EC 2.7.-.-). Catalysed by GPI ethanolamine phosphate transferase 1: 118418456.
(7) (GlcN)1 (Ino(acyl)-P)1 (Man)2 (EtN)1 (P)1 => (GlcN)1 (Ino(acyl)-P)1 (Man)3 (EtN)1 (P)1. Dolichyl phosphate D-mannose + G00148 <=> Dolichyl phosphate + G00149 (R05922, EC 2.4.1.-). Catalysed by GPI mannosyltransferase 3: 118406927.
(8) (GlcN)1 (Ino(acyl)-P)1 (Man)3 (EtN)1 (P)1 => (GlcN)1 (Ino(acyl)-P)1 (Man)3 (EtN)2 (P)2. Phosphatidylethanolamine + G00149 <=> 1,2-Diacyl-sn-glycerol + G13044 (R08107, EC 2.7.-.-). Catalysed by GPI ethanolamine phosphate transferase 2/3 subunit F: 118410164; GPI ethanolamine phosphate transferase 3 subunit O: 118409328.
(9) (GlcN)1 (Ino(acyl)-P)1 (Man)3 (EtN)2 (P)2 => (GlcN)1 (Ino(acyl)-P)1 (Man)3 (EtN)3 (P)3. Phosphatidylethanolamine + G13044 <=> 1,2-Diacyl-sn-glycerol + G13152 (R12702, EC 2.7.-.-). Catalysed by GPI ethanolamine phosphate transferase 2/3 subunit F: 118410164; ethanolamine phosphate transferase 2 subunit G: 118431988.

Further reactions:
  (GlcN)1 (Ino-P)1 => 6-(alpha-D-glucosaminyl)-1D-myo-inositol. G00144 + H2O <=> 6-(alpha-D-glucosaminyl)-1D-myo-inositol + Phosphatidate (R06623, EC 3.1.4.50). Catalysed by glycosylphosphatidylinositol phospholipase D: 118405295.
  Dolichyl phosphate D-mannose + (GlcN)1 (Ino(acyl)-P)1 (Man)3 (EtN)1 (P)1 => (GlcN)1 (Ino(acyl)-P)1 (Man)4 (EtN)1 (P)1. Dolichyl phosphate D-mannose + G00149 <=> Dolichyl phosphate + G00140 (R07129, EC 2.4.1.-). Catalysed by GPI mannosyltransferase 4: 118407125, 118427125.
  (GlcN)1 (Ino(acyl)-P)1 (Man)4 (EtN)1 (P)1 + Phosphatidylethanolamine => (GlcN)1 (Ino(acyl)-P)1 (Man)4 (EtN)2 (P)2. Phosphatidylethanolamine + G00140 <=> 1,2-Diacyl-sn-glycerol + G00141 (R05923, EC 2.7.-.-). Catalysed by GPI ethanolamine phosphate transferase 2/3 subunit F: 118410164; GPI ethanolamine phosphate transferase 3 subunit O: 118409328.
  (GlcN)1 (Ino(acyl)-P)1 (Man)4 (EtN)2 (P)2 + Phosphatidylethanolamine => (GlcN)1 (Ino(acyl)-P)1 (Man)4 (EtN)3 (P)3. Phosphatidylethanolamine + G00141 <=> 1,2-Diacyl-sn-glycerol + G00151 (R05924, EC 2.7.-.-). Catalysed by GPI ethanolamine phosphate transferase 2/3 subunit F: 118410164; ethanolamine phosphate transferase 2 subunit G: 118431988.
  C22972 => Hexadecanoic acid + C22966. C22972 + H2O <=> C22966 + Hexadecanoic acid (R12687, EC 3.-.-.-). Catalysed by GPI inositol-deacylase: 118419010.

Other genes on the map:
  118417123: glycosylphosphatidylinositol anchor attachment 1 protein-like [K05289]
  118421968: GPI-anchor transamidase-like [K05290]
  118425420: GPI transamidase component PIG-S-like [K05291]
  118425872: GPI transamidase component PIG-T-like [K05292]
  118417316: phosphatidylinositol glycan anchor biosynthesis class U protein-like [K05293]
  118417317: phosphatidylinositol glycan anchor biosynthesis class U protein-like [K05293]
  118417318: phosphatidylinositol glycan anchor biosynthesis class U protein-like [K05293]

Modules complete in this genome:
  GPI-anchor remodeling (M00983)
